Pyrimidine degradation in Candidatus Nanohalobia archaeon BNXNv

Genome GCA_029232205.1 (Other_Archaea); 2 of 7 orthologous groups present.

- PncA, Ureidoacrylate amidohydrolase (COG1335; EC 3.5.1.110): HBNXNv_0902 (WEL23740.1, 241 aa)
  (1) (Z)-3-ureidoacrylate + H2O + H(+) = (Z)-3-aminoacrylate + NH4(+) + CO2. (2) (Z)-2-methylureidoacrylate + H2O + H(+) = (Z)-2-methylaminoacrylate + NH4(+) + CO2
- NfnB, Malonic semialdehyde reductase (COG0778; EC 1.1.1.298): HBNXNv_0372 (WEL23227.1, 201 aa), HBNXNv_0761 (WEL23605.1, 201 aa), HBNXNv_0857 (WEL23696.1, 214 aa)
  3-hydroxypropanoate + NADP(+) = 3-oxopropanoate + NADPH + H(+)
Not found in this genome: SsuD (COG2141), RidA (COG0251), YdfG (COG4221), RutF (COG1853), UraA (COG2233)
